Pathway: Integrated stress response (ISR) signaling pathway - Thermococcus argininiproducens
KEGG pathway thei04156
Organism: Thermococcus argininiproducens (Prokaryotes > Archaea > Methanobacteriota > Thermococcus)
Genes are placed on KEGG's reference pathway by orthology. The organism may not use every step.
Class: Cellular Processes > Cell growth and death

[Genes]
  K1720_05965: translation initiation factor IF-2 subunit alpha [K03237]
  K1720_00280: translation initiation factor IF-2 subunit beta [K03238]
  eif2g (K1720_06755): translation initiation factor IF-2 subunit gamma [K03242]
  K1720_05580: translation initiation factor IF-2B subunit alpha [K03680]
  K1720_02470: tRNA-Met [K14230]
  K1720_04995: tRNA-Ile [K14230]
  K1720_06780: tRNA-Met [K14230]
  K1720_00255: TCP-1/cpn60 chaperonin family protein [K04077; EC 5.6.1.7]
  K1720_01550: TCP-1/cpn60 chaperonin family protein [K04077; EC 5.6.1.7]
